# Cell cycle organisation > DNA replication > preinitiation > DNA topoisomerase (TOP2)

Organism: Chara braunii
Source: MapMan bin assignment (PLAZA 5.0)

Genes assigned to this bin (1):
- CBR_g55332

Identifier: 13.2.1.6
Parent bin: Cell cycle organisation > DNA replication > preinitiation
